Heme O biosynthesis in Shinella granuli

Class: Porphyrin-containing compound metabolism. Proteins placed by automatic annotation (unreviewed entries).

Sub-pathway: heme O from protoheme
Step 1 of 1: heme o synthase (EC 2.5.1.141). Genes: ctaB (EV665_106252, A0A4R2D1V9)
  heme b + (2E,6E)-farnesyl diphosphate + H2O = Fe(II)-heme o + diphosphate [RHEA:28070]
